# Araip.33EMF targets

Organism: Arachis ipaensis
Source: PlantRegMap
Method: promoter motif matches that lie in conserved elements or pass the FunTFBS conservation filter

Targets with a functional binding site (FunTFBS) (12):
Araip.32D4M, Araip.3V5MT, Araip.8L1R3, Araip.B9F1H, Araip.BVW1D, Araip.JCS4Q, Araip.K5G7V, Araip.MA210, Araip.MLW7G, Araip.UVY0A, Araip.VL132, Araip.X169F

Targets with a motif in a conserved element (201):
Araip.YN7KH Araip.43U91 Araip.3J46L Araip.CBB88 Araip.10W50 Araip.L3ABZ Araip.AN52Q Araip.4E7WJ Araip.BS7A3 Araip.196ZY Araip.LN5T7 Araip.QFA8P Araip.93BF9 Araip.BET6I Araip.7PD3K Araip.0W4C0 Araip.S9XVH Araip.PA2K4 Araip.QCK9X Araip.CMA8P Araip.WJJ4Z Araip.26F7E Araip.Y8NM3 Araip.V6H5L Araip.534N7
Araip.NM392 Araip.4KE7S Araip.S3X4J Araip.UN40X Araip.PK64P Araip.J4IZA Araip.H4G2Q Araip.R1QI5 Araip.BAG77 Araip.A5PDN Araip.8EA7I Araip.RHQ97 Araip.VNY2V Araip.P67TL Araip.DM7J7 Araip.I8I2U Araip.7D15T Araip.4VJ7J Araip.ETH2Y Araip.2VT5V Araip.LVU2P Araip.86BCN Araip.H8FLS Araip.3WF3M Araip.NEJ8B
Araip.AVV74 Araip.51W2D Araip.3ZN37 Araip.1RB5V Araip.HL8V4 Araip.A5VVE Araip.191UR Araip.JCC5Q Araip.B4THK Araip.0A274 Araip.V82AT Araip.38BNT Araip.PNX61 Araip.PYK88 Araip.DHZ75 Araip.C1YGD Araip.K8ZTL Araip.SDL5P Araip.M88I4 Araip.543RJ Araip.23JXT Araip.0Z62R Araip.M4CKX Araip.H8AK6 Araip.48K15
Araip.T0L2Z Araip.U5C95 Araip.ELR5W Araip.XP2NW Araip.EHL7Q Araip.HWJ4T Araip.JIF1Y Araip.9D340 Araip.2R031 Araip.UF5EG Araip.2S7GD Araip.IU6TI Araip.SKG3Z Araip.CWC1E Araip.SC79D Araip.GKC2Z Araip.0ED5A Araip.QT8AK Araip.TCD5A Araip.PH0UI Araip.NWG6G Araip.ZI2S3 Araip.49X50 Araip.X2CY1 Araip.0G4QL
Araip.93NIE Araip.9DU11 Araip.V6JQR Araip.U1MW7 Araip.WX11R Araip.XVQ2M Araip.F3G5P Araip.FU4GL Araip.T1SIZ Araip.KSK0M Araip.FPV8R Araip.23EKN Araip.9H9SG Araip.MA0US Araip.VL8Y0 Araip.FPN5X Araip.66LDX Araip.XL7LQ Araip.BGK69 Araip.49GZ0 Araip.36D69 Araip.X8E2A Araip.K6V7T Araip.L4GJ8 Araip.89ZIQ
Araip.JZ1G7 Araip.PMU0Y Araip.Q27FJ Araip.XC0RV Araip.40MRP Araip.BSD34 Araip.PW834 Araip.J0CGK Araip.5VR5G Araip.T227J Araip.GP92E Araip.Z2B8F Araip.Y7X3X Araip.7YN4H Araip.F9QDS Araip.HP29F Araip.JY0EG Araip.B6V6P Araip.WEP1Y Araip.K9U7W Araip.C9SN6 Araip.B1QY2 Araip.MIQ06 Araip.EAZ0R Araip.2DW26
Araip.G8G7Y Araip.D5AC8 Araip.M7KCZ Araip.HLS48 Araip.5Z0QI Araip.I7DLU Araip.3K0PR Araip.QE9ZU Araip.CBY58 Araip.K7M55 Araip.38JBI Araip.U51ZX Araip.M5NWK Araip.NLT95 Araip.K7EKQ Araip.FCR5E Araip.805EH Araip.9F5T3 Araip.UY7VE Araip.TA810 Araip.ZN6UI Araip.ZHD9F Araip.J993Y Araip.P75C0 Araip.0914S
Araip.WTK1K Araip.BEK3Y Araip.CFW6I Araip.HYG6U Araip.R17WJ Araip.39P36 Araip.D4XJ8 Araip.EDV8G Araip.01ZYD Araip.Y08P4 Araip.IZW7J Araip.17ISR Araip.Z1KYK Araip.SX4CX Araip.L9PVH Araip.VR4NX Araip.8QE72 Araip.NS94D Araip.JQ2L1 Araip.G0WVS Araip.NT1RC Araip.80B25 Araip.LB2IX Araip.AN3J7 Araip.9KK68
Araip.31EFM
